L-tryptophan biosynthesis in Aspergillus caelatus

Class: Amino-acid biosynthesis. Proteins placed by automatic annotation (unreviewed entries).

Sub-pathway: L-tryptophan from chorismate
Step 4 of 5: indole-3-glycerol-phosphate synthase (EC 4.1.1.48); phosphoribosylanthranilate isomerase (EC 5.3.1.24); anthranilate synthase (EC 4.1.3.27). Genes: BDV27DRAFT_115968 (A0A5N7A389)
  1-(2-carboxyphenylamino)-1-deoxy-D-ribulose 5-phosphate + H(+) = (1S,2R)-1-C-(indol-3-yl)glycerol 3-phosphate + CO2 + H2O [RHEA:23476]
  N-(5-phospho-beta-D-ribosyl)anthranilate = 1-(2-carboxyphenylamino)-1-deoxy-D-ribulose 5-phosphate [RHEA:21540]
  chorismate + L-glutamine = anthranilate + pyruvate + L-glutamate + H(+) [RHEA:21732]
Step 5 of 5: tryptophan synthase (EC 4.2.1.20). Genes: BDV27DRAFT_139249 (A0A5N6ZIL3), BDV27DRAFT_157493 (A0A5N7A559), BDV27DRAFT_145151 (A0A5N7A6C6), BDV27DRAFT_120777 (A0A5N7AIE9)
  (1S,2R)-1-C-(indol-3-yl)glycerol 3-phosphate + L-serine = D-glyceraldehyde 3-phosphate + L-tryptophan + H2O [RHEA:10532]

Not placed at a step:
Other members. Genes: BDV27DRAFT_101988 (A0A5N7A804)
